AMP biosynthesis via de novo pathway in Chamaesiphon polymorphus CCALA 037

Class: Purine metabolism. Proteins placed by automatic annotation (unreviewed entries).

Sub-pathway: AMP from IMP
Step 1 of 2: adenylosuccinate synthase (EC 6.3.4.4). Genes: purA (C7B77_27945, A0A2T1F7D8)
  IMP + L-aspartate + GTP = N(6)-(1,2-dicarboxyethyl)-AMP + GDP + phosphate + 2 H(+) [RHEA:15753]
Step 2 of 2: adenylosuccinate lyase (EC 4.3.2.2). Genes: C7B77_06545 (A0A2T1GJJ6)
  (2S)-2-[5-amino-1-(5-phospho-beta-D-ribosyl)imidazole-4-carboxamido]succinate = 5-amino-1-(5-phospho-beta-D-ribosyl)imidazole-4-carboxamide + fumarate [RHEA:23920]
  N(6)-(1,2-dicarboxyethyl)-AMP = fumarate + AMP [RHEA:16853]
